A KEGG organism pathway
Organism: Lentzea xerophila (Prokaryotes > Bacteria > Actinomycetota > Lentzea)
Projected from a reference pathway through KEGG orthologs, so not all of it need apply to this organism.
Only part of this genome's gene assignments is listed here.

## Reaction sequence 1 (genes listed for only part of it)
1. GTP => Formamidopyrimidine nucleoside triphosphate. GTP + H2O <=> Formamidopyrimidine nucleoside triphosphate (R00428, EC 3.5.4.16). Catalysed by GTP cyclohydrolase IA: folE (ACRSBM_08515), folE (ACRSBM_38450).
2. Formamidopyrimidine nucleoside triphosphate => 2,5-Diaminopyrimidine nucleoside triphosphate. Formamidopyrimidine nucleoside triphosphate + H2O <=> 2,5-Diaminopyrimidine nucleoside triphosphate + Formate (R05046, EC 3.5.4.16). Catalysed by GTP cyclohydrolase IA: folE.
3. 2,5-Diaminopyrimidine nucleoside triphosphate <=> 2,5-Diamino-6-(5'-triphosphoryl-3',4'-trihydroxy-2'-oxopentyl)-amino-4-oxopyrimidine (R05048, EC 3.5.4.16). Catalysed by GTP cyclohydrolase IA: folE.
4. 2,5-Diamino-6-(5'-triphosphoryl-3',4'-trihydroxy-2'-oxopentyl)-amino-4-oxopyrimidine => 7,8-Dihydroneopterin 3'-triphosphate. 7,8-Dihydroneopterin 3'-triphosphate + H2O <=> 2,5-Diamino-6-(5'-triphosphoryl-3',4'-trihydroxy-2'-oxopentyl)-amino-4-oxopyrimidine (R04639, EC 3.5.4.16). Catalysed by GTP cyclohydrolase IA: folE.
5. 7,8-Dihydroneopterin 3'-triphosphate => Dihydroneopterin phosphate. Reaction R04638.
6. Dihydroneopterin phosphate => 7,8-Dihydroneopterin. Reaction R04621.
* Alternative to steps 5-6: 7,8-Dihydroneopterin 3'-triphosphate => 7,8-Dihydroneopterin. 7,8-Dihydroneopterin 3'-triphosphate + 3 H2O <=> 7,8-Dihydroneopterin + 3 Orthophosphate (R04620, EC 3.1.3.1). Catalysed by alkaline phosphatase D: ACRSBM_20510, ACRSBM_31545.
7. 7,8-Dihydroneopterin => 6-(Hydroxymethyl)-7,8-dihydropterin. 7,8-Dihydroneopterin <=> Glycolaldehyde + 6-(Hydroxymethyl)-7,8-dihydropterin (R03504, EC 4.1.2.25). Catalysed by 7,8-dihydroneopterin aldolase/epimerase/oxygenase: folB (ACRSBM_38440).
8. 6-(Hydroxymethyl)-7,8-dihydropterin => 6-Hydroxymethyl-7,8-dihydropterin diphosphate. ATP + 6-(Hydroxymethyl)-7,8-dihydropterin <=> AMP + 6-Hydroxymethyl-7,8-dihydropterin diphosphate (R03503, EC 2.7.6.3). Catalysed by 2-amino-4-hydroxy-6-hydroxymethyldihydropteridine diphosphokinase: folK (ACRSBM_38435).
9. From the product of step 7: 6-(Hydroxymethyl)-7,8-dihydropterin => Dihydropteroate. 6-(Hydroxymethyl)-7,8-dihydropterin + 4-Aminobenzoate <=> Dihydropteroate + H2O (R03066, EC 2.5.1.15). Catalysed by dihydropteroate synthase: folP (ACRSBM_38445).
10. From the product of step 8: 6-Hydroxymethyl-7,8-dihydropterin diphosphate => Dihydropteroate. 6-Hydroxymethyl-7,8-dihydropterin diphosphate + 4-Aminobenzoate <=> Diphosphate + Dihydropteroate (R03067, EC 2.5.1.15). Catalysed by dihydropteroate synthase: folP.
11. Dihydropteroate => Dihydrofolate. Reaction R02237.
12. Dihydrofolate <=> Tetrahydrofolate. Reaction R00936 or R00939.

## Further reactions
* GTP => (8S)-3',8-Cyclo-7,8-dihydroguanosine 5'-triphosphate. GTP + S-Adenosyl-L-methionine + Reduced acceptor <=> (8S)-3',8-Cyclo-7,8-dihydroguanosine 5'-triphosphate + 5'-Deoxyadenosine + L-Methionine + Acceptor (R09394, EC 4.1.99.22). Catalysed by GTP 3',8-cyclase: moaA (ACRSBM_37585).
* (8S)-3',8-Cyclo-7,8-dihydroguanosine 5'-triphosphate => Precursor Z. (8S)-3',8-Cyclo-7,8-dihydroguanosine 5'-triphosphate + H2O <=> Precursor Z + Diphosphate (R11372, EC 4.6.1.17). Catalysed by cyclic pyranopterin monophosphate synthase: moaC (ACRSBM_37610).
* 7,8-Dihydroneopterin => 7,8-Dihydroxanthopterin. 7,8-Dihydroneopterin + Oxygen <=> 7,8-Dihydroxanthopterin + Formate + Glycolaldehyde (R11037, EC 1.13.11.81). Catalysed by 7,8-dihydroneopterin aldolase/epimerase/oxygenase: folB.
* 7,8-Dihydroneopterin <=> 7,8-Dihydromonapterin (R11073, EC 5.1.99.8). Catalysed by 7,8-dihydroneopterin aldolase/epimerase/oxygenase: folB.
* Chorismate => 4-Amino-4-deoxychorismate. Chorismate + L-Glutamine <=> 4-Amino-4-deoxychorismate + L-Glutamate (R01716, EC 2.6.1.85). Catalysed by para-aminobenzoate synthetase component II: ACRSBM_40210; para-aminobenzoate synthetase: pabB (ACRSBM_06345), pabB (ACRSBM_08930), pabB (ACRSBM_16570).

Name of this pathway: Folate biosynthesis - Lentzea xerophila
KEGG pathway lxr00790
Class: Metabolism > Metabolism of cofactors and vitamins
